Organism: Cardamine hirsuta
Source: MapMan bin assignment (PLAZA 5.0)

Genes assigned to this bin (2):
- CARHR112220
- CARHR247720

MapMan bin: Phytohormone action > salicylic acid > transport > salicylic acid transporter (EDS5)
Identifier: 11.8.4.1
Parent bin: Phytohormone action > salicylic acid > transport
